Organism: Lactuca sativa
Source: LettuceCyc enzyme list, placed on PMN pathways by enzyme name (computationally predicted pathway/genome database)

Reactions in order:
1. 2 coniferyl alcohol + hydrogen peroxide => 2 coniferyl alcohol radical + 2 H2O (EC 1.11.1.7)
   no enzyme is linked to this step in the database
2. 4 coniferyl alcohol + dioxygen => 4 coniferyl alcohol radical + 2 H2O (EC 1.10.3.2)
   no enzyme is linked to this step in the database
3. 2 coniferyl alcohol radical => (+)-pinoresinol (EC 1.10.3.-)
   enzyme: (+)-pinoresinol-forming dirigent protein, encoded by LSAT_1_V5_GN_3_9760, LSAT_1_V5_GN_3_9520
   follows step 1
4. H+ + (+)-pinoresinol + NADPH => (+)-lariciresinol + NADP+ (EC 1.23.1.1)
   enzyme: (+)-pinoresinol reductase, encoded by LSAT_1_V5_GN_6_73161, LSAT_1_V5_GN_3_21161, LSAT_1_V5_GN_8_47821
5. (+)-lariciresinol + NADPH + H+ => (-)-secoisolariciresinol + NADP+ (EC 1.23.1.2)
   enzyme: (+)-lariciresinol reductase, encoded by LSAT_1_V5_GN_6_73161
6. (-)-secoisolariciresinol + NAD+ => H+ + (3R,4R)-3,4-bis(4-hydroxy-3-methoxybenzyl)tetrahydro-2-furanol + NADH (EC 1.1.1)
   enzyme: (-)-secoisolariciresinol dehydrogenase, encoded by LSAT_1_V5_GN_1_57741, LSAT_1_V5_GN_1_57901, LSAT_1_V5_GN_1_57801, LSAT_1_V5_GN_1_57981, LSAT_1_V5_GN_1_57941
7. (3R,4R)-3,4-bis(4-hydroxy-3-methoxybenzyl)tetrahydro-2-furanol + NAD+ => H+ + (-)-matairesinol + NADH (EC 1.1.1.-)
   enzyme: (-)-lactol dehydrogenase, encoded by LSAT_1_V5_GN_1_57741, LSAT_1_V5_GN_1_57901, LSAT_1_V5_GN_1_57801, LSAT_1_V5_GN_1_57981, LSAT_1_V5_GN_1_57941
8. 2 coniferyl alcohol radical => (-)-pinoresinol
   no enzyme is linked to this step in the database
   follows step 2, 1
9. (-)-pinoresinol + NADPH + H+ => (-)-lariciresinol + NADP+ (EC 1.23.1.3)
   enzyme: (+)-pinoresinol reductase, encoded by LSAT_1_V5_GN_6_73161, LSAT_1_V5_GN_3_21161, LSAT_1_V5_GN_8_47821
10. (-)-lariciresinol + NADPH + H+ => (+)-secoisolariciresinol + NADP+ (EC 1.23.1.4)
   enzyme: (+)-lariciresinol reductase, encoded by LSAT_1_V5_GN_6_73161

Genes (10): LSAT_1_V5_GN_3_9760, LSAT_1_V5_GN_3_9520, LSAT_1_V5_GN_6_73161, LSAT_1_V5_GN_3_21161, LSAT_1_V5_GN_8_47821, LSAT_1_V5_GN_1_57741, LSAT_1_V5_GN_1_57901, LSAT_1_V5_GN_1_57801, LSAT_1_V5_GN_1_57981, LSAT_1_V5_GN_1_57941

Pathway name: matairesinol biosynthesis

Identifier: PWY-5466
Pathway class: Lignan Biosynthesis
Linked pathways: (+)-pinoresinol -> sesamin biosynthesis; coniferyl alcohol -> phenylpropanoid biosynthesis
Evidence in the reference record: computational

Summary (from the reference record of this pathway):
General background: Lignans are a group of dimeric and/or oligomeric plant natural compounds of phenylpropanoid origin. They represent a structurally highly diverse compound class that is characterized by a 8,8'-linkage found in the C6-C3 dimers of coniferyl alcohol or other cinnamoyl alcohols although other interunit linkages (e.g. 8-5', 8-O-4) may also occur. Lignans and lignins are biosynthesized in two major branches which descend from the phenylpropanoid pathway. During the conquest of land this pathway has been substantially advanced with consequences for derivative biosyntheses such as for lignins/lignans, hydrolyzable and condensed tannins and flavonoids. Lignans are widespread among the plant kingdom but have not been found in aquatic plants such as algae indicating their crucial contribution to adaptation and fitness of terrestrial plants [PMID 11423139]. The structural biopolymers lignins and lignans accomplish different tasks in plants, lignins are involved in structural support and lignans have been attributed to protection and defense as their primary physiological functions. Taken together lignins and lignans count for about 30% of carbon in vascular plants. Beside their recognized functions as defense compounds in plants some lignans have attracted the attention of scientists because of their application in medicine and human health. Lignans possess most effective health protective and curative properties and have been employed as antioxidants [PMID 14995053], anti-carcinogenic agents [PMID 10800470] [PMID 16311631] and phytoestrogens [PMID 15377220]. Lignans can be subdivided into several structural subfamilies. The matairesinol pathway is an excellent example for a pathway that not only contains several types of lignans but also gives rise to other lignan subfamilies. (+)-pinoresinol (a furofuran) is sequentially converted to (+)-lariciresinol (a benzylaryltetrahydrofuran), (-)-secoisolariciresinol (a dibenzylbutane) and (-)-matairesinol (a dibenzylbutyrolactone) which is an intermediate in the biosynthetic route towards podophyllotoxin (an aryltetrahydronaphthalene) (compare 6-methoxypodophyllotoxin biosynthesis). About the pathway: Most lignans are optically active which results from the stereo-specific linkage that builds the various dimers. The unique protein that mediates the regio- and stereospecificity of bimolecular phenoxy radical coupling to generate oligomeric lignans and polymeric lignins has been identified and characterized [PMID 8994027]. It could be demonstrated that this protein forms a multigene family in plants [PMID 12359517] which are not limited to the formation of lignans but has been found to be involved in other biosyntheses of various phenolics employing corresponding radicals. The protein named 'dirigent protein' (DP) does not express any catalytic activity and serves only to bind and orientate the coniferyl alcohol-derived free radicals [PMID 10859176] [PMID 16023845]. The first step of the biosynthesis therefore includes two proteins, one enzyme which may be a unspecific oxidase and/or laccase and the dirigent protein mediating the radical-radical coupling with two coniferyl alcohol radical substrates [PMID 12135368] [PMID 14992596]. Two distinct enzyme classes of (+)-pinoresinol/(+)-lariciresinol reductase (PLR) have been identified that catalyze the second step in the matairesinol biosynthesis. Those enzymes are bifunctional and catalyze the enantioselective reduction of (+)-pinoresinol and (+)-lariciresinol towards (-)-secoisolaricinol as discovered in Forsythia [PMID 8910615] - left branch of the pathway- or engenders the formation of the opposite enantiomer (+)-secoisolariciresinol from (-)-pinoresinol and (-)-lariciresinol intermediates as demonstrated in western red cedar [PMID 9872995] - right branch of the pathway. Those enantiospecific enzymes have also been found in different species of the same genus [PMID 15949826]. Another bifunctional enzyme, i.e. (-)-secoisolariciresinol dehydrogenase (SDH) affords the formation of (-)-matairesinol [PMID 2037574] via the stable intermediate (-)-lactol [PMID 11278426]. The reaction mechanism was investigated in detail by means of the crystallized protein and it was shown that a catalytic triad with a strictly conserved tyrosine residue [PMID 15653677] was essential for catalytic activity [PMID 16493463].
